Pathway: alpha-Linolenic acid metabolism - Rubrivivax benzoatilyticus
KEGG pathway rbn00592
Organism: Rubrivivax benzoatilyticus (Prokaryotes > Bacteria > Betaproteobacteria > Rubrivivax)
The steps and any description are KEGG's general ones. This genome's genes are matched to them by orthology.
Class: Metabolism > Lipid metabolism

## Reactions
- 3-Oxo-OPC8-CoA => OPC6-CoA. OPC6-CoA + Acetyl-CoA <=> CoA + 3-Oxo-OPC8-CoA (R07891, EC 2.3.1.16). Catalysed by acetyl-CoA acyltransferase: RBXJA2T_05008, RBXJA2T_08880, RBXJA2T_15683.
- 3-Oxo-OPC6-CoA => OPC4-CoA. OPC4-CoA + Acetyl-CoA <=> CoA + 3-Oxo-OPC6-CoA (R07895, EC 2.3.1.16). Catalysed by acetyl-CoA acyltransferase: RBXJA2T_05008, RBXJA2T_08880, RBXJA2T_15683.
- 3-Oxo-OPC4-CoA => (+)-7-Isojasmonic acid CoA. (+)-7-Isojasmonic acid CoA + Acetyl-CoA <=> CoA + 3-Oxo-OPC4-CoA (R07899, EC 2.3.1.16). Catalysed by acetyl-CoA acyltransferase: RBXJA2T_05008, RBXJA2T_08880, RBXJA2T_15683.
- Phosphatidylcholine => (9Z,12Z,15Z)-Octadecatrienoic acid. Phosphatidylcholine + H2O <=> 1-Acyl-sn-glycero-3-phosphocholine + (9Z,12Z,15Z)-Octadecatrienoic acid (R07859, EC 3.1.1.4). Catalysed by phospholipase A1/A2: RBXJA2T_03603.
- Phosphatidylcholine => (9Z,12Z,15Z)-Octadecatrienoic acid. Phosphatidylcholine + H2O <=> 2-Acyl-sn-glycero-3-phosphocholine + (9Z,12Z,15Z)-Octadecatrienoic acid (R07860, EC 3.1.1.32). Catalysed by phospholipase A1/A2: RBXJA2T_03603.
